Organism: Metarhizium hybridum. Proteins placed by automatic annotation (unreviewed entries).

Sub-pathway: 4-aminobenzoate from chorismate
Step 1 of 2: aminodeoxychorismate synthase (EC 2.6.1.85). Genes: MAN_09112 (A0A0B4F0G2)
  chorismate + L-glutamine = 4-amino-4-deoxychorismate + L-glutamate [RHEA:11672]

Sub-pathway: 7,8-dihydrofolate from 2-amino-4-hydroxy-6-hydroxymethyl-7,8-dihydropteridine diphosphate and 4-aminobenzoate
Step 1 of 2: dihydropteroate synthase (EC 2.5.1.15); 2-amino-4-hydroxy-6-hydroxymethyldihydropteridine diphosphokinase (EC 2.7.6.3); dihydroneopterin aldolase (EC 4.1.2.25). Genes: MAN_00628 (A0A0B4GSI3)
  (7,8-dihydropterin-6-yl)methyl diphosphate + 4-aminobenzoate = 7,8-dihydropteroate + diphosphate [RHEA:19949]
  6-hydroxymethyl-7,8-dihydropterin + ATP = (7,8-dihydropterin-6-yl)methyl diphosphate + AMP + H(+) [RHEA:11412]
  7,8-dihydroneopterin = 6-hydroxymethyl-7,8-dihydropterin + glycolaldehyde [RHEA:10540]

Not placed at a step:
Other members. Genes: MAN_03171 (A0A0B4F297)

Pathway: tetrahydrofolate biosynthesis (cofactor biosynthesis) in Metarhizium hybridum.
